Organism: Sorghum bicolor
Source: SorghumBicolorCyc table of 20230103 (computationally predicted pathway/genome database)

Reactions in order:
1. cyanidin 3,7-di-O-β-D-glucoside + 1-O-4-hydroxybenzoyl-β-D-glucose => cyanidin 3-O-glucoside-7-O-(6-O-(p-hydroxybenzoyl)-glucoside) + D-glucopyranose (EC 2.3.1.-)
   enzyme: cyanidin 3,7-diglucoside acyltransferase, encoded by Sobic.005G105850, Sobic.008G163200, Sobic.001G280200, Sobic.006G095900, Sobic.002G121300, Sobic.002G121100, Sobic.002G175500
2. cyanidin 3-O-glucoside-7-O-(6-O-(p-hydroxybenzoyl)-glucoside) + 1-O-4-hydroxybenzoyl-β-D-glucose => cyanidin 3-O-glucoside-7-O-(6-O-(4-O-(glucosyl)-oxybenzoyl)-glucoside) + 4-hydroxybenzoate + H+ (EC 2.4.1.-)
   no enzyme is linked to this step in the database
3. cyanidin 3-O-glucoside-7-O-(6-O-(4-O-(glucosyl)-oxybenzoyl)-glucoside) + 1-O-4-hydroxybenzoyl-β-D-glucose => cyanidin 3-O-glucoside-7-O-(6-O-(4-O-(6-O-(p-hydroxybenzoyl)-glucosyl)-oxybenzoyl)-glucoside) + D-glucopyranose (EC 2.3.1.-)
   enzyme: cyanidin 3-O-glucoside-7-O-(6-O-(4-O-(glucosyl)-oxybenzoyl)-glucoside) acyltransferase, encoded by Sobic.005G105850, Sobic.008G163200, Sobic.001G280200, Sobic.006G095900, Sobic.002G121300, Sobic.002G121100, Sobic.002G175500

Genes (7): Sobic.005G105850, Sobic.008G163200, Sobic.001G280200, Sobic.006G095900, Sobic.002G121300, Sobic.002G121100, Sobic.002G175500

The pathway described above is: cyanidin 3,7-diglucoside polyacylation biosynthesis

Identifier: PWY-7464
Pathway class: Anthocyanin Biosynthesis
Linked pathways: cyanidin 3,7-di-O-β-D-glucoside -> cyanidin diglucoside biosynthesis (acyl-glucose dependent)
Expected taxonomic range: Magnoliopsida
Expected taxonomic range: Magnoliopsida
References: PMID 19554240, 7763601, 20971893, 22673029, 24179131

Summary (from the reference record of this pathway):
The occurrence of 7-polyacylated anthocyanins as the main pigments inducing blue color(s) in flowers has been reported from various plant families [PMID 19554240]. Many of them are delphinidin derivatives which have been found in the Campanulaceae family, for instance violdelphin (see violdelphin biosynthesis) [PMID 7763601]. The formation of this pigment, i.e. violdelphin is different from the anthocyanin 3,5-glucoside derivatives, for instance found in the Gentianaceae family (see gentiodelphin biosynthesis) where gentiodelphin fulfills the same function as violdelphin in conferring blue flower colors to this species. The formation of 7-polyacylated cyanidins (this pathway) has its beginning with cyanidin 3,7-di-O-β-D-glucoside which has been formed as a crucial compound before [PMID 20971893, 22673029] (see cyanidin diglucoside biosynthesis (acyl-glucose dependent)). The progression of the cyanidin 3,7-diglucoside polyacylation biosynthesis has been elucidated by enzymes isolated from sepals of Delphinium grandiflorum assayed with cyanidin 3,7-diglucoside derivative intermediates deduced from the delphinidin 3-rutinoside 7-diglucosides of the violdelphin biosynthesis. The noteworthiness of this pathway is the utilization of one acyl-glucose donor, i.e. 1-O-4-hydroxybenzoyl-β-D-glucose by both glucosyltransferases and acetyltransferases which further furnish the cyanidin 7-O-side chain. The donor provides both glucosyl- and p-hydroxybenzoyl groups and in doing so serves as a zwitter donor in the cyanidin 3,7-diglucoside polyacylation biosynthesis [PMID 24179131]. The two acylation steps in the pathway, i.e. the conversion of cyanidin 3,7-di-O-β-D-glucoside to cyanidin 3-O-glucoside-7-O-(6-O-(p-hydroxybenzoyl)-glucoside) and cyanidin 3-O-glucoside-7-O-(6-O-(4-O-(glucosyl)-oxybenzoyl)-glucoside) to cyanidin 3-O-glucoside-7-O-(6-O-(4-O-(6-O-(p-hydroxybenzoyl)-glucosyl)-oxybenzoyl)-glucoside) have been demonstrated in crude extracts from sepals of Delphinium grandiflorum. Although the cDNA (SCPL2) for the acyl-glucose dependent anthocyanin glucoside(s) acyltransferase was obtained the expression in an recombinant organism failed but its molecular function could be confirmed in vivo in white Delphinium varieties where the gene was absent [PMID 24179131]. Two cDNA's encoding for the acyl-glucose dependent anthocyanin 7-O-(6-O-(p-hydroxybenzoyl)-glucoside) glucosyltransferase catalyzing the conversion of cyanidin 3-O-glucoside-7-O-(6-O-(p-hydroxybenzoyl)-glucoside) to cyanidin 3-O-glucoside-7-O-(6-O-(4-O-(glucosyl)-oxybenzoyl)-glucoside) were also isolated, expressed in E. coli and biochemically identified. Both, glucosyltransferase and acyltransferase were localized to the vacuole which coincides with the localization of violdelphin [PMID 24179131] and the occurrence of other enzymes of the pathway [PMID 20971893, 22673029].
